MapMan bin: Phytohormone action > abscisic acid > biosynthesis > zeaxanthin epoxidase (ABA1)
Species: Cucumis sativus L.
Database: MapMan bin assignment (PLAZA 5.0)
Identifier: 11.1.1.1
Parent bin: Phytohormone action > abscisic acid > biosynthesis

Genes assigned to this bin (1):
- CsaV3_2G016630
